A KEGG organism pathway
Organism: Rickettsia typhi B9991CWPP (Prokaryotes > Bacteria > Alphaproteobacteria > Rickettsia)
Projected from a reference pathway through KEGG orthologs, so not all of it need apply to this organism.

Reaction sequence 1:
1. Acetyl-CoA + Oxaloacetate <=> Citrate. Citrate + CoA <=> Acetyl-CoA + H2O + Oxaloacetate (R00351, EC 2.3.3.1). Catalysed by citrate synthase: gltA (RTB9991CWPP_03995).
2. Citrate <=> Isocitrate. Citrate <=> cis-Aconitate + H2O (R01325, EC 4.2.1.3). Catalysed by aconitate hydratase: RTB9991CWPP_03780. Then: Isocitrate <=> cis-Aconitate + H2O (R01900, EC 4.2.1.3). Catalysed by aconitate hydratase: RTB9991CWPP_03780. Alternatively: Citrate <=> Isocitrate (R01324, EC 4.2.1.3). Catalysed by aconitate hydratase: RTB9991CWPP_03780.
3. Isocitrate => 2-Oxoglutarate. Isocitrate + NADP+ <=> Oxalosuccinate + NADPH + H+ (R01899, EC 1.1.1.42). Catalysed by isocitrate dehydrogenase: RTB9991CWPP_01250. Then: Oxalosuccinate <=> 2-Oxoglutarate + CO2 (R00268, EC 1.1.1.42). Catalysed by isocitrate dehydrogenase: RTB9991CWPP_01250. Alternatively: Isocitrate + NADP+ <=> 2-Oxoglutarate + CO2 + NADPH + H+ (R00267, EC 1.1.1.42). Catalysed by isocitrate dehydrogenase: RTB9991CWPP_01250.
4. 2-Oxoglutarate + Enzyme N6-(lipoyl)lysine => [Dihydrolipoyllysine-residue succinyltransferase] S-succinyldihydrolipoyllysine. 2-Oxoglutarate + Thiamin diphosphate <=> 3-Carboxy-1-hydroxypropyl-ThPP + CO2 (R00621, EC 1.2.4.2). Catalysed by 2-oxoglutarate dehydrogenase E1 component: sucA (RTB9991CWPP_00835). Then: 3-Carboxy-1-hydroxypropyl-ThPP + Enzyme N6-(lipoyl)lysine <=> [Dihydrolipoyllysine-residue succinyltransferase] S-succinyldihydrolipoyllysine + Thiamin diphosphate (R03316, EC 1.2.4.2). Catalysed by 2-oxoglutarate dehydrogenase E1 component: sucA. Alternatively: 2-Oxoglutarate + Enzyme N6-(lipoyl)lysine <=> [Dihydrolipoyllysine-residue succinyltransferase] S-succinyldihydrolipoyllysine + CO2 (R01700, EC 1.2.4.2). Catalysed by 2-oxoglutarate dehydrogenase E1 component: sucA.
5. [Dihydrolipoyllysine-residue succinyltransferase] S-succinyldihydrolipoyllysine <=> Succinyl-CoA + Enzyme N6-(dihydrolipoyl)lysine. Succinyl-CoA + Enzyme N6-(dihydrolipoyl)lysine <=> CoA + [Dihydrolipoyllysine-residue succinyltransferase] S-succinyldihydrolipoyllysine (R02570, EC 2.3.1.61). Catalysed by 2-oxoglutarate dehydrogenase E2 component (dihydrolipoamide succinyltransferase): RTB9991CWPP_00830.
6. Enzyme N6-(dihydrolipoyl)lysine <=> Enzyme N6-(lipoyl)lysine. Enzyme N6-(dihydrolipoyl)lysine + NAD+ <=> Enzyme N6-(lipoyl)lysine + NADH + H+ (R07618, EC 1.8.1.4). Catalysed by dihydrolipoyl dehydrogenase: RTB9991CWPP_02205, RTB9991CWPP_03810.
7. Succinyl-CoA <=> Succinate. ATP + Succinate + CoA <=> ADP + Orthophosphate + Succinyl-CoA (R00405, EC 6.2.1.5). Catalysed by succinyl-CoA synthetase alpha subunit: RTB9991CWPP_02070; succinyl-CoA synthetase beta subunit: sucC (RTB9991CWPP_02075).
8. Succinate <=> Fumarate. Quinone + Succinate <=> Hydroquinone + Fumarate (R02164, EC 1.3.5.1). Catalysed by succinate dehydrogenase flavoprotein subunit: sdhA (RTB9991CWPP_00580); succinate dehydrogenase iron-sulfur subunit: sdhB (RTB9991CWPP_00420); succinate dehydrogenase cytochrome b subunit: RTB9991CWPP_00570; succinate dehydrogenase membrane anchor subunit: RTB9991CWPP_00575.
9. Fumarate <=> (S)-Malate. (S)-Malate <=> Fumarate + H2O (R01082, EC 4.2.1.2). Catalysed by fumarate hydratase, class II: fumC (RTB9991CWPP_03165).
10. (S)-Malate <=> Oxaloacetate. (S)-Malate + NAD+ <=> Oxaloacetate + NADH + H+ (R00342, EC 1.1.1.37). Catalysed by malate dehydrogenase: RTB9991CWPP_01795.

Reaction sequence 2:
1. Pyruvate + Thiamin diphosphate => 2-(alpha-Hydroxyethyl)thiamine diphosphate. Pyruvate + Thiamin diphosphate <=> 2-(alpha-Hydroxyethyl)thiamine diphosphate + CO2 (R00014, EC 1.2.4.1). Catalysed by pyruvate dehydrogenase E1 component subunit alpha: RTB9991CWPP_01230; pyruvate dehydrogenase E1 component subunit beta: RTB9991CWPP_01235.
2. 2-(alpha-Hydroxyethyl)thiamine diphosphate + Enzyme N6-(lipoyl)lysine <=> [Dihydrolipoyllysine-residue acetyltransferase] S-acetyldihydrolipoyllysine + Thiamin diphosphate (R03270, EC 1.2.4.1). Catalysed by pyruvate dehydrogenase E1 component subunit alpha: RTB9991CWPP_01230; pyruvate dehydrogenase E1 component subunit beta: RTB9991CWPP_01235.
3. [Dihydrolipoyllysine-residue acetyltransferase] S-acetyldihydrolipoyllysine <=> Acetyl-CoA + Enzyme N6-(dihydrolipoyl)lysine. Acetyl-CoA + Enzyme N6-(dihydrolipoyl)lysine <=> CoA + [Dihydrolipoyllysine-residue acetyltransferase] S-acetyldihydrolipoyllysine (R02569, EC 2.3.1.12). Catalysed by pyruvate dehydrogenase E2 component (dihydrolipoyllysine-residue acetyltransferase): RTB9991CWPP_02505.
Alternative to steps 1-3: Pyruvate => Acetyl-CoA. Pyruvate + CoA + NAD+ <=> Acetyl-CoA + CO2 + NADH + H+ (R00209, EC 1.2.1.104). Catalysed by pyruvate dehydrogenase E1 component subunit alpha: RTB9991CWPP_01230; pyruvate dehydrogenase E1 component subunit beta: RTB9991CWPP_01235; dihydrolipoyl dehydrogenase: RTB9991CWPP_02205, RTB9991CWPP_03810; pyruvate dehydrogenase E2 component (dihydrolipoyllysine-residue acetyltransferase): RTB9991CWPP_02505.
4. Enzyme N6-(dihydrolipoyl)lysine <=> Enzyme N6-(lipoyl)lysine. Reaction R07618 (RTB9991CWPP_02205, RTB9991CWPP_03810), as in step 6 of reaction sequence 1.

Compounds on the reference map, across all species:
Pyruvate; Acetyl-CoA; 2-Oxoglutarate; Oxaloacetate; Succinate; Thiamin diphosphate; Phosphoenolpyruvate; Succinyl-CoA; Fumarate; (S)-Malate; Citrate; Isocitrate; cis-Aconitate; 2-(alpha-Hydroxyethyl)thiamine diphosphate; Oxalosuccinate; 3-Carboxy-1-hydroxypropyl-ThPP; Enzyme N6-(lipoyl)lysine; Enzyme N6-(dihydrolipoyl)lysine; [Dihydrolipoyllysine-residue succinyltransferase] S-succinyldihydrolipoyllysine; [Dihydrolipoyllysine-residue acetyltransferase] S-acetyldihydrolipoyllysine

The pathway described above: Citrate cycle (TCA cycle) - Rickettsia typhi B9991CWPP
KEGG pathway rtb00020
Class: Metabolism > Carbohydrate metabolism

The citrate cycle (TCA cycle, Krebs cycle) is an important aerobic pathway for the final steps of the oxidation of carbohydrates and fatty acids. The cycle starts with acetyl-CoA, the activated form of acetate, derived from glycolysis and pyruvate oxidation for carbohydrates and from beta oxidation of fatty acids. The two-carbon acetyl group in acetyl-CoA is transferred to the four-carbon compound of oxaloacetate to form the six-carbon compound of citrate. In a series of reactions two carbons in citrate are oxidized to CO2 and the reaction pathway supplies NADH for use in the oxidative phosphorylation and other metabolic processes. The pathway also supplies important precursor metabolites including 2-oxoglutarate. At the end of the cycle the remaining four-carbon part is transformed back to oxaloacetate. According to the genome sequence data, many organisms seem to lack genes for the full cycle, but contain genes for specific segments.

Modules complete in this genome:
Citrate cycle, first carbon oxidation, oxaloacetate => 2-oxoglutarate (M00010)
Citrate cycle, second carbon oxidation, 2-oxoglutarate => oxaloacetate (M00011)
Citrate cycle (TCA cycle, Krebs cycle) (M00009)
Pyruvate oxidation, pyruvate => acetyl-CoA (M00307)

Related pathways:
Glycolysis / Gluconeogenesis; Fatty acid biosynthesis; Fatty acid degradation; Oxidative phosphorylation; Arginine biosynthesis; Alanine, aspartate and glutamate metabolism; Valine, leucine and isoleucine degradation; D-Amino acid metabolism; Glyoxylate and dicarboxylate metabolism
